Pyrimidine biosynthesis in Halosimplex rubrum R27

Genome GCF_013415885.1 (Euryarchaeota); 9 of 10 orthologous groups present.

- PyrB, Asparta (COG0540; Hte carbamoyltransferase, catalytic subunit): HZS55_RS16970 (WP_179908756.1, 304 aa)
- AllB, Dihydroorotase (COG0044; EC 3.5.2.3): HZS55_RS07070 (WP_179910998.1, 473 aa)
  (S)-dihydroorotate + H2O = N-carbamoyl-L-aspartate + H(+)
- PyrD, Dihydroorotate dehydrogenase (COG0167; EC 1.3.5.2): HZS55_RS04610 (WP_179910567.1, 351 aa)
  (S)-dihydroorotate + a quinone = orotate + a quinol
- PyrE, Orotate phosphoribosyltransferase (COG0461; EC 2.4.2.10): HZS55_RS02800 (WP_179910237.1, 185 aa)
  orotidine 5'-phosphate + diphosphate = orotate + 5-phospho-alpha-D-ribose 1-diphosphate
- PyrF, Orotidine-5'-phosphate decarboxylase (COG0284; EC 4.1.1.23): HZS55_RS12675 (WP_179908027.1, 269 aa)
  orotidine 5'-phosphate + H(+) = UMP + CO2
- Adk, Adenylate kinase (COG0563; EC 2.7.4.3): HZS55_RS13100 (WP_179908107.1, 214 aa)
  AMP + ATP = 2 ADP
- PyrH, Uridylate kinase (COG0528; EC 2.7.4.22): HZS55_RS05215 (WP_179910674.1, 239 aa)
  UMP + ATP = UDP + ADP
- Ndk, Nucleoside diphosphate kinase (COG0105; EC 2.7.4.6): HZS55_RS18970 (WP_179909117.1, 159 aa)
  (1) a ribonucleoside 5'-diphosphate + ATP = a ribonucleoside 5'-triphosphate + ADP. (2) a 2'-deoxyribonucleoside 5'-diphosphate + ATP = a 2'-deoxyribonucleoside 5'-triphosphate + ADP
- PyrG, CTP synthase (UTP-ammonia lyase) (COG0504; EC 6.3.4.2): HZS55_RS13415 (WP_179908166.1, 556 aa)
  UTP + L-glutamine + ATP + H2O = CTP + L-glutamate + ADP + phosphate + 2 H(+)
Not found in this genome: PyrC (COG0418)
